EMBL GEMs Bifidobacterium actinocoloniiforme DSM 22766: Murein Biosynthesis
Organism: Bifidobacterium actinocoloniiforme DSM 22766
8 reactions and 4 genes.
The model file names no subsystems; reactions are grouped by the subsystem or pathway that their identifiers have in BiGG, VMH, KEGG or MetaCyc, so a group may be only a fragment of its pathway.

1. Murein polymerizing transglycosylase (MPTG)
   2 Undecaprenyl-diphospho-N-acetylmuramoyl-(N-acetylglucosamine)-L-ala-D-glu-meso-2,6-diaminopimeloyl-D-ala-D-ala [cytosol] → 2 H+ [cytosol] + 2 Undecaprenyl diphosphate [cytosol] + Two linked disacharide pentapeptide murein units (uncrosslinked, middle of chain) [periplasm]
   Genes: WP_033504833.1 or WP_081924905.1 or WP_081924941.1

2. Murein crosslinking transpeptidase 1A:(A2pm->D-ala) (periplasm) (MCTP1App)
   Two linked disacharide pentapeptide murein units (uncrosslinked, middle of chain) → D-Alanine + Two disacharide linked murein units, pentapeptide crosslinked tetrapeptide (A2pm->D-ala) (middle of chain)  (periplasm)
   Genes: WP_033504833.1

3. Murein D,D-carboxypeptidase (murein5px4p) (periplasm) (MDDCP1pp), EC 3.4.16.4
   H2O + Two disacharide linked murein units, pentapeptide crosslinked tetrapeptide (A2pm->D-ala) (middle of chain) → D-Alanine + Two disacharide linked murein units, tetrapeptide corsslinked tetrapeptide (A2pm->D-ala) (middle of chain)  (periplasm)
   Genes: WP_033503557.1

4. Murein D,D-carboxypeptidase (murein5p5p) (periplasm) (MDDCP3pp), EC 3.4.16.4
   H2O + Two linked disacharide pentapeptide murein units (uncrosslinked, middle of chain) → D-Alanine + Two linked disacharide pentapeptide and tetrapeptide murein units (uncrosslinked, middle of chain)  (periplasm)
   Genes: WP_033503557.1

5. Murein D,D-carboxypeptidase (murein5p4p) (periplasm) (MDDCP4pp), EC 3.4.16.4
   H2O + Two linked disacharide pentapeptide and tetrapeptide murein units (uncrosslinked, middle of chain) → D-Alanine + Two linked disacharide tetrapeptide murein units (uncrosslinked, middle of chain)  (periplasm)
   Genes: WP_033503557.1

6. Murein polymerizing transglycosylase 2 (three linked units) (MPTG2)
   Undecaprenyl-diphospho-N-acetylmuramoyl-(N-acetylglucosamine)-L-ala-D-glu-meso-2,6-diaminopimeloyl-D-ala-D-ala [cytosol] + Two linked disacharide pentapeptide murein units (uncrosslinked, middle of chain) [periplasm] → H+ [cytosol] + Undecaprenyl diphosphate [cytosol] + Three linked disacharide pentapeptide murein units (uncrosslinked, middle of chain) [periplasm]
   Genes: WP_033504833.1

7. Murein crosslinking transpeptidase 1A:(A2pm->D-ala) (periplasm) (MCTP2App)
   Three linked disacharide pentapeptide murein units (uncrosslinked, middle of chain) → 2 D-Alanine + Three disacharide linked murein units (pentapeptide crosslinked tetrapeptide (A2pm->D-ala) tetrapeptide corsslinked tetrapeptide (A2pm->D-ala)) (middle of chain)  (periplasm)
   Genes: WP_033504833.1

8. Murein D,D-carboxypeptidase (murein5px4px4p) (periplasm) (MDDCP2pp), EC 3.4.16.4
   H2O + Three disacharide linked murein units (pentapeptide crosslinked tetrapeptide (A2pm->D-ala) tetrapeptide corsslinked tetrapeptide (A2pm->D-ala)) (middle of chain) → D-Alanine + Three disacharide linked murein units (tetrapeptide crosslinked tetrapeptide (A2pm->D-ala) & tetrapeptide corsslinked tetrapeptide (A2pm->D-ala)) (middle of chain)  (periplasm)
   Genes: WP_033503557.1

Genes: WP_033504833.1, WP_033503557.1, WP_081924905.1, WP_081924941.1